A KEGG organism pathway
Organism: Mixta hanseatica (Prokaryotes > Bacteria > Enterobacteria > Mixta)
Derived from the reference map by orthology, which does not show that the pathway is active here.
Only part of this genome's gene assignments is listed here.

## Reactions
  Digalactosylceramide => Galactosylceramide. Digalactosylceramide + H2O <=> Galactosylceramide + D-Galactose (R04019, EC 3.2.1.22). Catalysed by alpha-galactosidase: K6958_18440.
  Sulfatide => Galactosylceramide. Sulfatide + H2O <=> Galactosylceramide + Sulfate (R04856, EC 3.1.6.8). Catalysed by arylsulfatase A: K6958_12760.
  Lactosylceramide => Glucosylceramide. Lactosylceramide + H2O <=> Glucosylceramide + D-Galactose (R03355, EC 3.2.1.23). Catalysed by beta-galactosidase: K6958_00345.
  Lactosylceramide sulfate => Lactosylceramide. Lactosylceramide sulfate + H2O <=> Lactosylceramide + Sulfate (R12961, EC 3.1.6.8). Catalysed by arylsulfatase A: K6958_12760.
  alpha-D-Galactosyl-(1->4)-beta-D-galactosyl-(1->4)-beta-D-glucosyl-(1<->1)-ceramide => Lactosylceramide. alpha-D-Galactosyl-(1->4)-beta-D-galactosyl-(1->4)-beta-D-glucosyl-(1<->1)-ceramide + H2O <=> D-Galactose + Lactosylceramide (R03618, EC 3.2.1.22). Catalysed by alpha-galactosidase: K6958_18440.

The pathway described above: Sphingolipid metabolism - Mixta hanseatica
KEGG pathway mhan00600
Class: Metabolism > Lipid metabolism
